One subsystem of AGORA2 Selenomonas flueggei ATCC 43531, a genome-scale metabolic model of Selenomonas flueggei ATCC 43531, version 2.01: 3 reactions and 3 genes.

- D-ribulose 5-phosphate(2-) <-> D-Arabinose 5-phosphate in the cytosol. arabinose-5-phosphate isomerase (EC 5.3.1.13), encoded by HMPREF0908_RS04055.
- 2-Dehydro-3-deoxy-D-gluconate + ATP -> 2-Dehydro-3-deoxy-D-gluconate 6-phosphate + ADP + proton in the cytosol. 2-dehydro-3-deoxygluconokinase (EC 2.7.1.178, 2.7.1.45), encoded by HMPREF0908_RS05525.
- ATP + L-xylulose <-> ADP + proton + L-Xylulose 1-phosphate in the cytosol. Rhamnulokinase (EC 2.7.1.5), encoded by HMPREF0908_RS06555.

Genes: HMPREF0908_RS04055, HMPREF0908_RS05525, HMPREF0908_RS06555

Subsystem: Pentose and glucuronate interconversions